A KEGG organism pathway
Organism: Thermocoleostomius sinensis (Prokaryotes > Bacteria > Cyanobacteriota > Thermocoleostomius)
Projected from a reference pathway through KEGG orthologs, so not all of it need apply to this organism.

[Genes]
mfd (OXH18_06605): transcription-repair coupling factor [K03723; EC 5.6.2.4]
uvrA (OXH18_17885): excinuclease ABC subunit UvrA [K03701]
uvrB (OXH18_07470): excinuclease ABC subunit UvrB [K03702]
uvrC (OXH18_16665): excinuclease ABC subunit UvrC [K03703]
OXH18_11020: ATP-dependent helicase [K03657; EC 5.6.2.4]
OXH18_13345: ATP-dependent helicase [K03657; EC 5.6.2.4]
pcrA (OXH18_17755): DNA helicase PcrA [K03657; EC 5.6.2.4]
ligA (OXH18_04810): NAD-dependent DNA ligase LigA [K01972; EC 6.5.1.2]

The pathway described above: Nucleotide excision repair - Thermocoleostomius sinensis
KEGG pathway tsin03420
Class: Genetic Information Processing > Replication and repair
